Organism: Ostreococcus lucimarinus
Source: MapMan bin assignment (Mercator4 X4, Ensembl Plants 39)

Genes assigned to this bin (1):
- OSTLU_34972 (predicted protein)

MapMan bin: RNA processing > RNA splicing > spliceosome-associated non-snRNP MOS4-associated complex (MAC) > recruitment to spliceosome > arginine methyltransferase (PRMT5)
Identifier: 16.4.5.3.1
Parent bin: RNA processing > RNA splicing > spliceosome-associated non-snRNP MOS4-associated complex (MAC) > recruitment to spliceosome
